Organism: Candidatus Riesia pediculischaeffi. Proteins placed by automatic annotation (unreviewed entries).

Sub-pathway: UDP from UMP (UMPK route)
Step 1 of 1: UMP kinase (EC 2.7.4.22). Genes: pyrH (AOQ87_01065, A0A1V0HKC1)
  UMP + ATP = UDP + ADP [RHEA:24400]

Sub-pathway: CTP from UDP
Step 2 of 2: CTP synthase (glutamine hydrolyzing) (EC 6.3.4.2). Genes: pyrG (AOQ87_01720, A0A1V0HL32)
  UTP + L-glutamine + ATP + H2O = CTP + L-glutamate + ADP + phosphate + 2 H(+) [RHEA:26426]
  L-glutamine + H2O = L-glutamate + NH4(+) [RHEA:15889]
  UTP + NH4(+) + ATP = CTP + ADP + phosphate + 2 H(+) [RHEA:16597]

Pathway: CTP biosynthesis via de novo pathway (pyrimidine metabolism) in Candidatus Riesia pediculischaeffi.
